Pentose phosphate pathway in Deinococcus indicus

Class: Carbohydrate degradation. Proteins placed by automatic annotation (unreviewed entries).

Sub-pathway: D-ribose 5-phosphate from D-ribulose 5-phosphate (non-oxidative stage)
Step 1 of 1: ribose-5-phosphate isomerase (EC 5.3.1.6). Genes: rpiA (CBQ26_05530, A0A246BQZ3)
  aldehydo-D-ribose 5-phosphate = D-ribulose 5-phosphate [RHEA:14657]

Sub-pathway: D-glyceraldehyde 3-phosphate and beta-D-fructose 6-phosphate from D-ribose 5-phosphate and D-xylulose 5-phosphate (non-oxidative stage)
Step 2 of 3: transaldolase (EC 2.2.1.2). Genes: tal (CBQ26_10435, A0A246BL10)
  D-sedoheptulose 7-phosphate + D-glyceraldehyde 3-phosphate = D-erythrose 4-phosphate + beta-D-fructose 6-phosphate [RHEA:17053]

Sub-pathway: D-ribulose 5-phosphate from D-glucose 6-phosphate (oxidative stage)
Step 1 of 3: glucose-6-phosphate dehydrogenase (NADP(+)) (EC 1.1.1.49); glucose-6-phosphate dehydrogenase [NAD(P)(+)] (EC 1.1.1.363). Genes: zwf (CBQ26_17750, A0A246BFB7)
  D-glucose 6-phosphate + NADP(+) = 6-phospho-D-glucono-1,5-lactone + NADPH + H(+) [RHEA:15841]
Step 3 of 3: phosphogluconate dehydrogenase (NADP(+)-dependent, decarboxylating) (EC 1.1.1.44). Genes: CBQ26_20035 (A0A2D0A6Z8)
  6-phospho-D-gluconate + NADP(+) = D-ribulose 5-phosphate + CO2 + NADPH [RHEA:10116]
